A KEGG organism pathway
Organism: Streptomyces broussonetiae (Prokaryotes > Bacteria > Actinomycetota > Streptomyces)
The steps and any description are KEGG's general ones. This genome's genes are matched to them by orthology.

Reactions
- Acetyl-CoA => Malonyl-CoA. ATP + Acetyl-CoA + HCO3- <=> ADP + Orthophosphate + Malonyl-CoA (R00742, EC 6.4.1.2). Catalysed by acetyl-CoA/propionyl-CoA/long-chain acyl-CoA carboxylase, biotin carboxylase, biotin carboxyl carrier protein: GQF42_27155.
- Malonyl-CoA + Acyl-carrier protein => Malonyl-[acyl-carrier protein]. Malonyl-CoA + Acyl-carrier protein <=> CoA + Malonyl-[acyl-carrier protein] (R01626, EC 2.3.1.39). Catalysed by [acyl-carrier-protein] S-malonyltransferase: GQF42_08765, GQF42_14925.
- Long-chain trans-2-enoyl-[acyl-carrier protein] => Long-chain acyl-[acyl-carrier protein]. Long-chain acyl-[acyl-carrier protein] + NAD+ <=> Long-chain trans-2-enoyl-[acyl-carrier protein] + NADH + H+ (R13261, EC 1.3.1.118). Catalysed by meromycolic acid enoyl-[acyl-carrier protein] reductase: fabI (GQF42_11855).
- Very-long-chain trans-2-enoyl-[acyl-carrier protein] => Very-long-chain acyl-[acyl-carrier protein]. Very-long-chain acyl-[acyl-carrier protein] + NAD+ <=> Very-long-chain trans-2-enoyl-[acyl-carrier protein] + NADH + H+ (R13265, EC 1.3.1.118). Catalysed by meromycolic acid enoyl-[acyl-carrier protein] reductase: fabI.
- Ultra-long-chain mono-unsaturated trans-2-enoyl-[acyl-carrier protein] => Ultra-long-chain mono-unsaturated acyl-[acyl-carrier protein]. Ultra-long-chain mono-unsaturated acyl-[acyl-carrier protein] + NAD+ <=> Ultra-long-chain mono-unsaturated trans-2-enoyl-[acyl-carrier protein] + NADH + H+ (R13269, EC 1.3.1.118). Catalysed by meromycolic acid enoyl-[acyl-carrier protein] reductase: fabI.
- Ultra-long-chain di-unsaturated trans-2-enoyl-[acyl-carrier protein] => Ultra-long-chain di-unsaturated acyl-[acyl-carrier protein]. Ultra-long-chain di-unsaturated acyl-[acyl-carrier protein] + NAD+ <=> Ultra-long-chain di-unsaturated trans-2-enoyl-[acyl-carrier protein] + NADH + H+ (R13273, EC 1.3.1.118). Catalysed by meromycolic acid enoyl-[acyl-carrier protein] reductase: fabI.
- Very-long-chain acyl-CoA => Very-long-chain alpha-carboxyacyl-CoA. ATP + Very-long-chain acyl-CoA + HCO3- <=> ADP + Orthophosphate + Very-long-chain alpha-carboxyacyl-CoA (R13256, EC 6.4.1.-). Catalysed by acetyl-CoA/propionyl-CoA/long-chain acyl-CoA carboxylase, biotin carboxylase, biotin carboxyl carrier protein: GQF42_27155; propionyl-CoA/long-chain acyl-CoA carboxylase carboxyl transferase subunit: GQF42_27175; acyl-CoA carboxylase epsilon subunit: GQF42_27170.
- Apo-[acyl-carrier protein] => Acyl-carrier protein. CoA + Apo-[acyl-carrier protein] <=> Adenosine 3',5'-bisphosphate + Acyl-carrier protein (R01625, EC 2.7.8.7). Catalysed by holo-[acyl-carrier protein] synthase: GQF42_26270; enterobactin synthetase component D / holo-[acyl-carrier protein] synthase: GQF42_37260.

Other genes on the map
- GQF42_37420: acyl-[acyl-carrier protein] desaturase [K03921; EC 1.14.19.2, 1.14.19.11, 1.14.19.26]

Compounds on the reference map, across all species
Acetyl-CoA; D-Glucose; Malonyl-CoA; Acyl-carrier protein; alpha,alpha-Trehalose; Malonyl-[acyl-carrier protein]; Long-chain acyl-CoA; Apo-[acyl-carrier protein]; Long-chain acyl-[acyl-carrier protein]; Very-long-chain acyl-CoA; Glucose monomycolate; Very-long-chain alpha-carboxyacyl-CoA; Long-chain 3-oxoacyl-[acyl-carrier protein]; Long-chain (3R)-3-hydroxyacyl-[acyl-carrier protein]; Long-chain trans-2-enoyl-[acyl-carrier protein]; Very-long-chain acyl-[acyl-carrier protein]; Very-long-chain 3-oxoacyl-[acyl-carrier protein]; Very-long-chain (3R)-3-hydroxyacyl-[acyl-carrier protein]; Very-long-chain trans-2-enoyl-[acyl-carrier protein]; Ultra-long-chain mono-unsaturated acyl-[acyl-carrier protein]; Ultra-long-chain mono-unsaturated 3-oxo-fatty acyl-[acyl-carrier protein]; Ultra-long-chain mono-unsaturated (3R)-3-hydroxyacyl-[acyl-carrier protein]; Ultra-long-chain mono-unsaturated trans-2-enoyl-[acyl-carrier protein]; Ultra-long-chain di-unsaturated acyl-[acyl-carrier protein]; Ultra-long-chain di-unsaturated 3-oxo-fatty acyl-[acyl-carrier protein]; Ultra-long-chain di-unsaturated (3R)-3-hydroxyacyl-[acyl-carrier protein]; Ultra-long-chain di-unsaturated trans-2-enoyl-[acyl-carrier protein]; Meromycolic acid; Meromycoloyl-[acp Pks13]; Trehalose mycolic-beta-ketoester; Trehalose monomycolate; Trehalose dimycolate; Mycolic acid; mAGP

The pathway described above: Mycolic acid biosynthesis - Streptomyces broussonetiae
KEGG pathway sbro00074
Class: Metabolism > Lipid metabolism

Mycolic acids are alpha-alkyl, beta-hydroxy long-chain fatty acids, which are essential components of the cell walls of mycobacteria and related bacteria such as Nocardia and Rhodococcus. The structures of mycolic acids are composed of a meromycolic chain and an alpha-branch. Functional groups and carbon chain lengths vary depending on the genus, species and strain levels of bacteria. Corynebacteria also synthesize mycolic acids, called corynomycolic acids, which are shorter and less modified than mycobacterial mycolic acids. In mycobacteria, the biosynthetic pathway starts with de novo synthesis and elongation of fatty acids by FAS I and FAS II, respectively. FAS II products undergo further elongation, desaturation and modification to produce meromycolic acids, while carboxylation of very-long-chain acyl-CoA further elongated by FAS I yields carboxyacyl-CoA (alpha-branch). Mycolic beta-ketoester formed by condensation of the activated meromycolic chain and the carboxylated acyl chain, upon reduction, leads to the mature mycolate, TMM (trehalose monomycolate). Mycolyltransferase (Ag85) then catalyzes the transfer of a mycolate from TMM to the cell wall arabinogalactan and to other TMMs to form mAGP and TDM (trehalose dimycolate), respectively.

Related pathways
- Fatty acid biosynthesis; Starch and sucrose metabolism
